One subsystem of EMBL GEMs Thermus amyloliquefaciens YIM 77409, a genome-scale metabolic model of Thermus amyloliquefaciens YIM 77409: 7 reactions and 6 genes.
The model file names no subsystems; reactions are grouped by the subsystem or pathway that their identifiers have in BiGG, VMH, KEGG or MetaCyc, so a group may be only a fragment of its pathway.

1. Sedoheptulose 1,7-bisphosphate D-glyceraldehyde-3-phosphate-lyase, EC 4.1.2.13
   Sedoheptulose 1,7-bisphosphate ⇌ Dihydroxyacetone phosphate + D-Erythrose 4-phosphate  (cytosol)
   Genes: WP_038057869.1

2. Transaldolase, EC 2.2.1.2
   Glyceraldehyde 3-phosphate + Sedoheptulose 7-phosphate ⇌ D-Erythrose 4-phosphate + D-Fructose 6-phosphate  (cytosol)
   Genes: WP_038057343.1

3. Transketolase, EC 2.2.1.1
   D-Erythrose 4-phosphate + D-Xylulose 5-phosphate ⇌ D-Fructose 6-phosphate + Glyceraldehyde 3-phosphate  (cytosol)
   Genes: WP_038057895.1

4. Transketolase, EC 2.2.1.1
   Alpha-D-Ribose 5-phosphate + D-Xylulose 5-phosphate ⇌ Glyceraldehyde 3-phosphate + Sedoheptulose 7-phosphate  (cytosol)
   Genes: WP_038057895.1

5. Ribose-5-phosphate isomerase, EC 5.3.1.6
   Alpha-D-Ribose 5-phosphate ⇌ D-Ribulose 5-phosphate  (cytosol)
   Genes: WP_038057518.1

6. Ribulose 5-phosphate 3-epimerase, EC 5.1.3.1
   D-Ribulose 5-phosphate ⇌ D-Xylulose 5-phosphate  (cytosol)
   Genes: WP_038057871.1

7. Sedoheptulose-bisphosphatase, EC 3.1.3.37
   H2O + Sedoheptulose 1,7-bisphosphate → Phosphate + Sedoheptulose 7-phosphate  (cytosol)
   Genes: WP_038059040.1

Genes: WP_038057869.1, WP_038057871.1, WP_038057518.1, WP_038059040.1, WP_038057343.1, WP_038057895.1

Subsystem: Pentose phosphate pathway